Organism: Algoriphagus antarcticus. Proteins placed by automatic annotation (unreviewed entries).

Other members. Genes: C8N25_13726 (A0A3E0D6Y8)

Pathway: purine nucleoside salvage (purine metabolism) in Algoriphagus antarcticus.
